One subsystem of Gut microbiome atlas model msp_0402, a genome-scale metabolic model of unclassified Lachnoclostridium (metagenomic species pangenome msp_0402): 8 reactions.
The model file names no subsystems; reactions are grouped by the subsystem or pathway that their identifiers have in BiGG, VMH, KEGG or MetaCyc, so a group may be only a fragment of its pathway.

reaction | equation | compartment | EC | gene rule | PMID
sn-Glycero-3-phosphocholine glycerophosphohydrolase | H2O + Glycerophosphocholine => Glycerol-3-phosphate + Choline | cytosol | 3.1.4.2, 3.1.4.46 | - | -
sn-Glycerol-3-phosphate:(acceptor) 2-oxidoreductase | FAD + Glycerol-3-phosphate <=> Glycerone-phosphate + FADH2 | cytosol | 1.1.99.5 | - | -
sn-Glycerol-3-phosphate:NAD+ 2-oxidoreductase | NADH + H+ + Glycerone-phosphate => NAD + Glycerol-3-phosphate | cytosol | 1.1.1.8, 1.1.1.94, 1.1.1.261 | - | -
CDPdiacylglycerol:sn-glycerol-3-phosphate 3-phosphatidyltransferase | Glycerol-3-phosphate + CDP-diacylglycerol => CMP + Phosphatidylglycerophosphate | cytosol | 2.7.8.5 | - | -
sn-Glycerol-3-phosphate:NADP+ 2-oxidoreductase | NADPH + H+ + Glycerone-phosphate => NADP + Glycerol-3-phosphate | cytosol | 1.1.1.261, 1.1.1.94 | - | -
sn-Glycero-3-phosphoethanolamine glycerophosphohydrolase | H2O + Glycerophosphoethanolamine => Glycerol-3-phosphate + Aminoethanol | cytosol | 3.1.4.2, 3.1.4.46 | - | -
CTP:phosphatidate cytidyltransferase | CTP + 1,2-diacyl-sn-glycerol 3-phosphate <=> PPi + CDP-diacylglycerol | cytosol | 2.7.7.41 | - | -
cardiolipin synthase | 2 Phosphatidylglycerol <=> Glycerol + Cardiolipin | cytosol | 2.7.8.- | - | -

Subsystem: Glycerophospholipid metabolism